Archaella in Mahella australiensis 50-1 BON

Genome GCF_000213255.1 (Clostridia); 1 of 14 orthologous groups present.

- ArlK, Pre-archaellin peptidase ArlK/FlaK/PibD, includes N-terminal A24 peptidase domain (COG6082): MAHAU_RS15130 (WP_013781983.1, 145 aa)
Not found in this genome: ArlA (COG1681), ArlJ (COG1955), ArlH (COG2874), ArlD (COG3351), ArlC (COG3352), ArlF (COG3353), ArlG (COG3354), AbfR1 (COG3355), ArnR (COG4742), ArlX (COG6090), CheF (COG2469), EarA (COG3373), TbsP (COG6084)
